Malonyl-CoA biosynthesis in Thiorhodococcus drewsii AZ1

Class: Lipid metabolism. Proteins placed by automatic annotation (unreviewed entries).

Sub-pathway: malonyl-CoA from acetyl-CoA
Step 1 of 1: biotin carboxylase (EC 6.3.4.14). Genes: ThidrDRAFT_0085 (G2DW24), ThidrDRAFT_0997 (G2DY85)
  N(6)-biotinyl-L-lysyl-[protein] + hydrogencarbonate + ATP = N(6)-carboxybiotinyl-L-lysyl-[protein] + ADP + phosphate + H(+) [RHEA:13501]
Step 1 of 1: acetyl-CoA carboxytransferase (EC 2.1.3.15). Genes: accA (ThidrDRAFT_0865, G2DXF5), accD (ThidrDRAFT_3817, G2E6A4)
  N(6)-carboxybiotinyl-L-lysyl-[protein] + acetyl-CoA = N(6)-biotinyl-L-lysyl-[protein] + malonyl-CoA [RHEA:54728]
